A KEGG organism pathway
Organism: Nocardia vulneris (Prokaryotes > Bacteria > Actinomycetota > Nocardia)
Derived from the reference map by orthology, which does not show that the pathway is active here.
Only part of this genome's gene assignments is listed here.

## Reaction sequence 1 (genes listed for only part of it)
Step 1: Glycine => L-Serine. 5,10-Methylenetetrahydrofolate + Glycine + H2O <=> Tetrahydrofolate + L-Serine (R00945, EC 2.1.2.1). Catalysed by glycine hydroxymethyltransferase: glyA (V7968_01150), glyA (V7968_26140).
Step 2: L-Serine => Hydroxypyruvate. L-Serine + Glyoxylate <=> Hydroxypyruvate + Glycine (R00588, EC 2.6.1.45). Catalysed by alanine-glyoxylate transaminase / serine-glyoxylate transaminase / serine-pyruvate transaminase: V7968_18275.
Step 3: Hydroxypyruvate => D-Glycerate. Reaction R01388.
Step 4: D-Glycerate => 2-Phospho-D-glycerate. Reaction R08572.
Step 5: 2-Phospho-D-glycerate <=> Phosphoenolpyruvate. 2-Phospho-D-glycerate <=> Phosphoenolpyruvate + H2O (R00658, EC 4.2.1.11). Catalysed by enolase 1/2/3: eno (V7968_01750).
Step 6: Phosphoenolpyruvate => Oxaloacetate. Orthophosphate + Oxaloacetate <=> H2O + Phosphoenolpyruvate + CO2 (R00345, EC 4.1.1.31). Catalysed by phosphoenolpyruvate carboxylase: ppc (V7968_21030).
Step 7: Oxaloacetate => (S)-Malate. (S)-Malate + NAD+ <=> Oxaloacetate + NADH + H+ (R00342, EC 1.1.1.37). Catalysed by malate dehydrogenase: V7968_36355.
Step 8: (S)-Malate => L-Malyl-CoA. Reaction R01256.
Step 9: L-Malyl-CoA => Glyoxylate. Reaction R00473.
Step 10: Glyoxylate => Glycine. Reaction R00588 (V7968_18275), as in step 2 of reaction sequence 1.

## Reaction sequence 2 (genes listed for only part of it)
Step 1: 3-Phospho-D-glycerate => 3-Phosphonooxypyruvate. Reaction R01513.
Step 2: 3-Phosphonooxypyruvate => O-Phospho-L-serine. O-Phospho-L-serine + 2-Oxoglutarate <=> 3-Phosphonooxypyruvate + L-Glutamate (R04173, EC 2.6.1.52). Catalysed by phosphoserine aminotransferase: serC (V7968_11145).
Step 3: O-Phospho-L-serine => L-Serine. O-Phospho-L-serine + H2O <=> L-Serine + Orthophosphate (R00582, EC 3.1.3.3). Catalysed by phosphoserine phosphatase: serB (V7968_40010).

## Further reactions
* Acetyl phosphate <=> Acetyl-CoA. Acetyl-CoA + Orthophosphate <=> CoA + Acetyl phosphate (R00230, EC 2.3.1.8). Catalysed by phosphate acetyltransferase: pta (V7968_05240).
* Acetate <=> Acetyl-CoA. ATP + Acetate + CoA <=> AMP + Diphosphate + Acetyl-CoA (R00235, EC 6.2.1.1). Catalysed by acetyl-CoA synthetase: acs (V7968_19700).
* (2S)-2-Phospholactate => (2S)-Lactyl-2-diphospho-5'-guanosine. (2S)-2-Phospholactate + GTP <=> (2S)-Lactyl-2-diphospho-5'-guanosine + Diphosphate (R09397, EC 2.7.7.68). Catalysed by 2-phospho-L-lactate/phosphoenolpyruvate guanylyltransferase: cofC (V7968_39470).
* (2S)-Lactyl-2-diphospho-5'-guanosine + 7,8-Didemethyl-8-hydroxy-5-deazariboflavin => Coenzyme F420-0. 7,8-Didemethyl-8-hydroxy-5-deazariboflavin + (2S)-Lactyl-2-diphospho-5'-guanosine <=> Coenzyme F420-0 + GMP (R09398, EC 2.7.8.28). Catalysed by LPPG:FO 2-phospho-L-lactate transferase: cofD (V7968_42880).
* (2R)-3-Sulfolactate => 3-Sulfopyruvate. (2R)-3-Sulfolactate + NAD+ <=> 3-Sulfopyruvate + NADH + H+ (R07136, EC 1.1.1.37). Catalysed by malate dehydrogenase: V7968_36355.
* D-Fructose 1,6-bisphosphate => D-Fructose 6-phosphate. D-Fructose 1,6-bisphosphate + H2O <=> D-Fructose 6-phosphate + Orthophosphate (R00762, EC 3.1.3.11). Catalysed by fructose-1,6-bisphosphatase II: glpX (V7968_01060).
* D-Ribulose 5-phosphate + Formaldehyde <=> D-arabino-Hex-3-ulose 6-phosphate (R05338, EC 4.1.2.43). Catalysed by 3-hexulose-6-phosphate synthase: V7968_16440.
* L-Serine => 5,10-Methylenetetrahydromethanopterin. L-Serine + 5,6,7,8-Tetrahydromethanopterin <=> 5,10-Methylenetetrahydromethanopterin + Glycine + H2O (R09099, EC 2.1.2.1). Catalysed by glycine hydroxymethyltransferase: glyA.
* Phosphoenolpyruvate => Enolpyruvoyl-2-diphospho-5'-guanosine. Phosphoenolpyruvate + GTP <=> Enolpyruvoyl-2-diphospho-5'-guanosine + Diphosphate (R12646, EC 2.7.7.105). Catalysed by 2-phospho-L-lactate/phosphoenolpyruvate guanylyltransferase: cofC.
* Enolpyruvoyl-2-diphospho-5'-guanosine + 7,8-Didemethyl-8-hydroxy-5-deazariboflavin => Dehydro coenzyme F420-0. Enolpyruvoyl-2-diphospho-5'-guanosine + 7,8-Didemethyl-8-hydroxy-5-deazariboflavin <=> GMP + Dehydro coenzyme F420-0 (R12648, EC 2.7.8.28). Catalysed by LPPG:FO 2-phospho-L-lactate transferase: cofD.
* Pyruvate => Phosphoenolpyruvate. ATP + Pyruvate + H2O <=> AMP + Phosphoenolpyruvate + Orthophosphate (R00199, EC 2.7.9.2). Catalysed by pyruvate, water dikinase: ppsA (V7968_25785).

This pathway is Methane metabolism - Nocardia vulneris.
KEGG pathway nvu00680
Class: Metabolism > Energy metabolism
